A KEGG organism pathway
Organism: Sellimonas intestinalis (Prokaryotes > Bacteria > Clostridia > Sellimonas)
Projected from a reference pathway through KEGG orthologs, so not all of it need apply to this organism.

## Reaction sequence 1
(1) L-Serine => O-Acetyl-L-serine. L-Serine + Acetyl-CoA <=> O-Acetyl-L-serine + CoA (R00586, EC 2.3.1.30). Catalysed by serine O-acetyltransferase: K5I26_00490.
(2) O-Acetyl-L-serine + Hydrogen sulfide => L-Cysteine. O-Acetyl-L-serine + Hydrogen sulfide <=> L-Cysteine + Acetate (R00897, EC 2.5.1.47). Catalysed by cysteine synthase: cysK (K5I26_06255), cysK (K5I26_07530).

## Further reactions
- 3'-Phosphoadenylyl sulfate => Adenylyl sulfate. 3'-Phosphoadenylyl sulfate + H2O <=> Adenylyl sulfate + Orthophosphate (R00508, EC 3.1.3.7). Catalysed by bifunctional oligoribonuclease and PAP phosphatase NrnA: K5I26_13485.
- L-Homoserine => O-Succinyl-L-homoserine. Succinyl-CoA + L-Homoserine <=> CoA + O-Succinyl-L-homoserine (R01777, EC 2.3.1.46). Catalysed by homoserine O-succinyltransferase/O-acetyltransferase: metA (K5I26_10175).

## Other genes on the map
- K5I26_00960: ABC transporter substrate-binding protein [K15553]
- K5I26_00970: ABC transporter permease [K15554]
- K5I26_00965: ABC transporter ATP-binding protein [K15555; EC 7.6.2.14]

## Compounds on the reference map, across all species
Acetate; Succinate; 3'-Phosphoadenylyl sulfate; Adenosine 3',5'-bisphosphate; Sulfate; L-Serine; Acetaldehyde; Sulfur; Sulfite; L-Cysteine; L-Homocysteine; Adenylyl sulfate; Taurine; L-Homoserine; Hydrogen sulfide; Thiosulfate; Methanethiol; Dimethyl sulfide; O-Acetyl-L-serine; O-Succinyl-L-homoserine; Trithionate; Tetrathionate; 2-(Methylthio)ethanesulfonate; S,S-Dimethyl-beta-propiothetin; 3-(Methylthio)propanoate; Dimethyl sulfone; Dimethyl sulfoxide; Methanesulfonic acid; Alkanesulfonate; S-Sulfanylglutathione; Polysulfide; 3-(Methylthio)propanoyl-CoA; 3-(Methylthio)acryloyl-CoA; Protein-trisulfide

Name of this pathway: Sulfur metabolism - Sellimonas intestinalis
KEGG pathway sint00920
Class: Metabolism > Energy metabolism

Sulfur is an essential element for life and the metabolism of organic sulfur compounds plays an important role in the global sulfur cycle. Sulfur occurs in various oxidation states ranging from +6 in sulfate to -2 in sulfide (H2S). Sulfate reduction can occur in both an energy consuming assimilatory pathway and an energy producing dissimilatory pathway. The assimilatory pathway, which is found in a wide range of organisms, produces reduced sulfur compounds for the biosynthesis of S-containing amino acids and does not lead to direct excretion of sulfide. In the dissimilatory pathway, which is restricted to obligatory anaerobic bacterial and archaeal lineages, sulfate (or sulfur) is the terminal electron acceptor of the respiratory chain producing large quantities of inorganic sulfide. Both pathways start from the activation of sulfate by reaction with ATP to form adenylyl sulfate (APS). In the assimilatory pathway APS is converted to 3'-phosphoadenylyl sulfate (PAPS) and then reduced to sulfite, and sulfite is further reduced to sulfide by the assimilatory sulfite reductase. In the dissimilatory pathway APS is directly reduced to sulfite, and sulfite is further reduced to sulfide by the dissimilatory sulfite reductase. The capacity for oxidation of sulfur is quite widespread among bacteria and archaea, comprising phototrophs and chemolithoautotrophs. The SOX (sulfur-oxidation) system is a well-known sulfur oxidation pathway and is found in both photosynthetic and non-photosynthetic sulfur-oxidizing bacteria. Green sulfur bacteria and purple sulfur bacteria carry out anoxygenic photosynthesis with reduced sulfur compounds such as sulfide and elemental sulfur, as well as thiosulfate (in some species with the SOX system), as the electron donor for photoautotrophic growth. In some chemolithoautotrophic sulfur oxidizers (such as Thiobacillus denitrificans), it has been suggested that dissimilatory sulfur reduction enzymes operate in the reverse direction, forming a sulfur oxidation pathway from sulfite to APS and then to sulfate.

## Modules complete in this genome
- Cysteine biosynthesis, serine => cysteine (M00021)

## Related pathways
- Glycine, serine and threonine metabolism; Cysteine and methionine metabolism; Methane metabolism; Other carbon fixation pathways
